Predicted complex ARG1-GPR18
Organism: Homo sapiens
Complex Portal accession: CPX-25000

Components:
- ARG1 (Arginase-1, UniProt P05089)
- GPR18 (N-arachidonyl glycine receptor, UniProt Q14330)

hu.MAP: huMAP3_13873.1
Evidence: machine learning method evidence used in automatic assertion (ECO:0008004)